Organism: Devosia crocina. Proteins placed by automatic annotation (unreviewed entries).

Sub-pathway: isopentenyl diphosphate from 1-deoxy-D-xylulose 5-phosphate
Step 3 of 6: 4-(cytidine 5'-diphospho)-2-C-methyl-D-erythritol kinase (EC 2.7.1.148). Genes: ispE (SAMN05216456_2396, A0A1I7NNL5)
  4-CDP-2-C-methyl-D-erythritol + ATP = 4-CDP-2-C-methyl-D-erythritol 2-phosphate + ADP + H(+) [RHEA:18437]
Step 4 of 6: 2-C-methyl-D-erythritol 2,4-cyclodiphosphate synthase (EC 4.6.1.12); 2-C-methyl-D-erythritol 4-phosphate cytidylyltransferase (EC 2.7.7.60). Genes: ispDF (SAMN05216456_1487, A0A1I7NB41)
  4-CDP-2-C-methyl-D-erythritol 2-phosphate = 2-C-methyl-D-erythritol 2,4-cyclic diphosphate + CMP [RHEA:23864]
  2-C-methyl-D-erythritol 4-phosphate + CTP + H(+) = 4-CDP-2-C-methyl-D-erythritol + diphosphate [RHEA:13429]
Step 5 of 6: (E)-4-hydroxy-3-methylbut-2-enyl-diphosphate synthase (flavodoxin) (EC 1.17.7.3). Genes: ispG (SAMN05216456_2751, A0A1I7NR11)
  (2E)-4-hydroxy-3-methylbut-2-enyl diphosphate + oxidized [flavodoxin] + H2O + 2 H(+) = 2-C-methyl-D-erythritol 2,4-cyclic diphosphate + reduced [flavodoxin] [RHEA:43604]
Step 6 of 6: 4-hydroxy-3-methylbut-2-enyl diphosphate reductase (EC 1.17.7.4). Genes: ispH (SAMN05216456_2384, A0A1I7NNU3)
  dimethylallyl diphosphate + 2 oxidized [2Fe-2S]-[ferredoxin] + H2O = (2E)-4-hydroxy-3-methylbut-2-enyl diphosphate + 2 reduced [2Fe-2S]-[ferredoxin] + 2 H(+) [RHEA:24825]
  isopentenyl diphosphate + 2 oxidized [2Fe-2S]-[ferredoxin] + H2O = (2E)-4-hydroxy-3-methylbut-2-enyl diphosphate + 2 reduced [2Fe-2S]-[ferredoxin] + 2 H(+) [RHEA:24488]

Pathway: isopentenyl diphosphate biosynthesis via DXP pathway (isoprenoid biosynthesis) in Devosia crocina.
